Archaella in Nanohaloarchaea archaeon SG9

Genome GCA_001761425.1 (Euryarchaeota); 2 of 14 orthologous groups present.

- ArlJ, Archaellum membrane component ArlJ/FlaJ (COG1955): AQV86_02030 (AOV94681.1, 285 aa), AQV86_02705 (AOV94813.1, 289 aa), AQV86_05720 (AOV95385.1, 729 aa)
- AbfR1, Transcriptional regulator of archaellar biosynthesis/biofilm formation AfbR (COG3355): AQV86_00590 (AOV94404.1, 108 aa)
Not found in this genome: ArlA (COG1681), ArlH (COG2874), ArlD (COG3351), ArlC (COG3352), ArlF (COG3353), ArlG (COG3354), ArnR (COG4742), ArlK (COG6082), ArlX (COG6090), CheF (COG2469), EarA (COG3373), TbsP (COG6084)
